MapMan bin: Photosynthesis > photophosphorylation > chlororespiration > NADH dehydrogenase-like (NDH) complex > membrane subcomplex M > component NdhE
Species: Oryza sativa Kitaake
Database: MapMan bin assignment (PLAZA 5.0)
Identifier: 1.1.8.1.1.5
Parent bin: Photosynthesis > photophosphorylation > chlororespiration > NADH dehydrogenase-like (NDH) complex > membrane subcomplex M

Genes assigned to this bin (5):
- OsKitaake02g154300
- OsKitaake06g253000
- OsKitaake07g110800
- OsKitaake10g165812
- OsKitaake10g165830
